A KEGG organism pathway
Organism: Mycolicibacterium madagascariense (Prokaryotes > Bacteria > Actinomycetota > Mycolicibacterium)
The steps and any description are KEGG's general ones. This genome's genes are matched to them by orthology.

Reactions
  Anthranilate => Catechol. Anthranilate + Oxygen + NADH + H+ <=> Catechol + Ammonia + CO2 + NAD+ (R00823, EC 1.14.12.1). Catalysed by anthranilate 1,2-dioxygenase ferredoxin component: MMAD_18890.
  Anthranilate => Catechol. Anthranilate + Oxygen + NADPH + H+ <=> Catechol + Ammonia + CO2 + NADP+ (R00825, EC 1.14.12.1). Catalysed by anthranilate 1,2-dioxygenase ferredoxin component: MMAD_18890.
  Benzoyl phosphate => Benzoate. Benzoyl phosphate + H2O <=> Benzoate + Orthophosphate (R01421, EC 3.6.1.7). Catalysed by acylphosphatase: acyP (MMAD_21330).
  Phenol => 4-Hydroxybenzoate. 4-Hydroxybenzoate <=> Phenol + CO2 (R01238, EC 4.1.1.61). Catalysed by flavin prenyltransferase: ubiX_1 (MMAD_01760), ubiX_2 (MMAD_18250).
  Crotonoyl-CoA => (S)-3-Hydroxybutanoyl-CoA. (S)-3-Hydroxybutanoyl-CoA <=> Crotonoyl-CoA + H2O (R03026, EC 4.2.1.17). Catalysed by enoyl-CoA hydratase: MMAD_43120, MMAD_38380, MMAD_26230, echA17 (MMAD_20420).
  Thiobenzamide => Thiobenzamide S-oxide. Thiobenzamide + Oxygen + NADPH + H+ <=> Thiobenzamide S-oxide + NADP+ + H2O (R07836, EC 1.14.13.-). Catalysed by monooxygenase: ethA (MMAD_52150).
  Thiobenzamide S-oxide => Thiobenzamide S,S-dioxide. Thiobenzamide S-oxide + NADPH + H+ + Oxygen <=> Thiobenzamide S,S-dioxide + NADP+ + H2O (R07837, EC 1.14.13.-). Catalysed by monooxygenase: ethA.
  Benzonitrile => Benzoate. Benzonitrile + 2 H2O <=> Benzoate + Ammonia (R05591, EC 3.5.5.1). Catalysed by nitrilase: MMAD_29040.
  Benzonitrile => Benzamide. Benzonitrile + H2O <=> Benzamide (R05596, EC 4.2.1.84). Catalysed by nitrile hydratase subunit alpha: nthA (MMAD_28160); nitrile hydratase subunit beta: MMAD_28170.
  Benzamide => Benzoate. Benzamide + H2O <=> Benzoate + Ammonia (R05590, EC 3.5.1.4). Catalysed by amidase: MMAD_29360, amiA2 (MMAD_36400), amiB2 (MMAD_41100), MMAD_00420, amiC (MMAD_21950).

The pathway described above: Aminobenzoate degradation - Mycolicibacterium madagascariense
KEGG pathway mmag00627
Class: Metabolism > Xenobiotics biodegradation and metabolism
